# Glutathione metabolism - Ahrensia marina
KEGG pathway amax00480
Organism: Ahrensia marina (Prokaryotes > Bacteria > Alphaproteobacteria > Ahrensia)
Derived from the reference map by orthology, which does not show that the pathway is active here.
Class: Metabolism > Metabolism of other amino acids

[Glutathione biosynthesis, glutamate => glutathione (module M00118, complete in this genome)]
(1) L-Glutamate => gamma-L-Glutamyl-L-cysteine. ATP + L-Glutamate + L-Cysteine <=> ADP + Orthophosphate + gamma-L-Glutamyl-L-cysteine (R00894, EC 6.3.2.2). Catalysed by glutamate---cysteine ligase: ABWH92_02795; glutamate---cysteine ligase / carboxylate-amine ligase: ABWH92_16855.
(2) gamma-L-Glutamyl-L-cysteine => Glutathione. ATP + gamma-L-Glutamyl-L-cysteine + Glycine <=> ADP + Orthophosphate + Glutathione (R00497, EC 6.3.2.3). Catalysed by glutathione synthase: gshB (ABWH92_03660).

[Further reactions]
5-Oxoproline => L-Glutamate. ATP + 5-Oxoproline + 2 H2O <=> ADP + Orthophosphate + L-Glutamate (R00251, EC 3.5.2.9). Catalysed by 5-oxoprolinase (ATP-hydrolysing): ABWH92_10925; 5-oxoprolinase (ATP-hydrolysing) subunit A: ABWH92_01415.
NADPH + Glutathione disulfide => NADP+ + Glutathione. 2 Glutathione + NADP+ <=> Glutathione disulfide + NADPH + H+ (R00115, EC 1.8.1.7). Catalysed by glutathione reductase (NADPH): gor (ABWH92_16350).
Glutathione => Cys-Gly + L-Glutamate. Glutathione + H2O <=> Cys-Gly + L-Glutamate (R00494, EC 3.4.19.13). Catalysed by gamma-glutamyltranspeptidase / glutathione hydrolase: ABWH92_01815, ABWH92_04805, ggt (ABWH92_14150).
Cys-Gly => Glycine + L-Cysteine. Cys-Gly + H2O <=> L-Cysteine + Glycine (R00899, EC 3.4.11.1, 3.4.11.2). Catalysed by leucyl aminopeptidase: ABWH92_02605, ABWH92_15850; aminopeptidase N: pepN (ABWH92_16535).
Glutathione + L-Amino acid => (5-L-Glutamyl)-L-amino acid + Cys-Gly. Glutathione + L-Amino acid <=> Cys-Gly + (5-L-Glutamyl)-L-amino acid (R01262, EC 2.3.2.2). Catalysed by gamma-glutamyltranspeptidase / glutathione hydrolase: ABWH92_01815, ABWH92_04805, ggt.
RX + Glutathione => R-S-Glutathione. RX + Glutathione <=> Halide + R-S-Glutathione (R03522, EC 2.5.1.18). Catalysed by glutathione S-transferase: ABWH92_01650, ABWH92_06245, ABWH92_10035, ABWH92_10055, ABWH92_11150.
R-S-Glutathione => R-S-Cysteinylglycine + L-Glutamate. R-S-Glutathione + H2O <=> R-S-Cysteinylglycine + L-Glutamate (R03916, EC 2.3.2.2). Catalysed by gamma-glutamyltranspeptidase / glutathione hydrolase: ABWH92_01815, ABWH92_04805, ggt.
R-S-Cysteinylglycine => S-Substituted L-cysteine + Glycine. R-S-Cysteinylglycine + H2O <=> S-Substituted L-cysteine + Glycine (R04951, EC 3.4.11.1, 3.4.11.2). Catalysed by leucyl aminopeptidase: ABWH92_02605, ABWH92_15850; aminopeptidase N: pepN.
Glutathione <=> Cys-Gly + 5-Oxoproline (R11861, EC 4.3.2.7). Catalysed by glutathione-specific gamma-glutamylcyclotransferase: ABWH92_04965.
Glutathione => Glutathione disulfide. 2 Glutathione + ROOH <=> Glutathione disulfide + H2O + ROH (R12578, EC 1.11.1.27). Catalysed by glutaredoxin/glutathione-dependent peroxiredoxin: ABWH92_13760.
NADP+ => NADPH. Isocitrate + NADP+ <=> 2-Oxoglutarate + CO2 + NADPH + H+ (R00267, EC 1.1.1.42). Catalysed by isocitrate dehydrogenase: ABWH92_11605.

[Modules complete in this genome]
Glutathione biosynthesis, glutamate => glutathione (M00118)
